# Glyoxylate and dicarboxylate metabolism - Psychromonas ingrahamii
KEGG pathway pin00630
Organism: Psychromonas ingrahamii (Prokaryotes > Bacteria > other Gammaproteobacteria > Psychromonas)
The steps and any description are KEGG's general ones. This genome's genes are matched to them by orthology.
Class: Metabolism > Carbohydrate metabolism

[Glyoxylate cycle (module M00012, complete in this genome)]
1) Acetyl-CoA + Oxaloacetate <=> Citrate. Citrate + CoA <=> Acetyl-CoA + H2O + Oxaloacetate (R00351, EC 2.3.3.1, 2.3.3.5). Catalysed by citrate synthase: Ping_2257, Ping_2617; 2-methylcitrate synthase: Ping_1868.
2) Citrate <=> cis-Aconitate. Citrate <=> cis-Aconitate + H2O (R01325, EC 4.2.1.3). Catalysed by aconitate hydratase: Ping_2120; aconitate hydratase 2 / 2-methylisocitrate dehydratase: Ping_2899.
3) cis-Aconitate <=> Isocitrate. Isocitrate <=> cis-Aconitate + H2O (R01900, EC 4.2.1.3). Catalysed by aconitate hydratase: Ping_2120; aconitate hydratase 2 / 2-methylisocitrate dehydratase: Ping_2899.
4) Isocitrate => Glyoxylate. Isocitrate <=> Succinate + Glyoxylate (R00479, EC 4.1.3.1). Catalysed by isocitrate/methylisocitrate lyase: Ping_0304.
5) Acetyl-CoA + Glyoxylate <=> (S)-Malate. (S)-Malate + CoA <=> Acetyl-CoA + H2O + Glyoxylate (R00472, EC 2.3.3.9). Catalysed by malate synthase: Ping_0303.
6) (S)-Malate <=> Oxaloacetate. (S)-Malate + NAD+ <=> Oxaloacetate + NADH + H+ (R00342, EC 1.1.1.37). Catalysed by malate dehydrogenase: Ping_0297.

[Further reactions]
* Acetyl-CoA => Acetoacetyl-CoA. 2 Acetyl-CoA <=> CoA + Acetoacetyl-CoA (R00238, EC 2.3.1.9). Catalysed by acetyl-CoA C-acetyltransferase: Ping_2401.
* 2-Phosphoglycolate => Glycolate. 2-Phosphoglycolate + H2O <=> Glycolate + Orthophosphate (R01334, EC 3.1.3.18). Catalysed by phosphoglycolate phosphatase: Ping_1410, Ping_2206.
* Glycine => L-Serine. 5,10-Methylenetetrahydrofolate + Glycine + H2O <=> Tetrahydrofolate + L-Serine (R00945, EC 2.1.2.1). Catalysed by glycine hydroxymethyltransferase: Ping_1438.
* Hydroxypyruvate => D-Glycerate. D-Glycerate + NAD+ <=> Hydroxypyruvate + NADH + H+ (R01388, EC 1.1.1.81). Catalysed by glyoxylate/hydroxypyruvate reductase: Ping_2133.
* Hydroxypyruvate => D-Glycerate. D-Glycerate + NADP+ <=> Hydroxypyruvate + NADPH + H+ (R01392, EC 1.1.1.79, 1.1.1.81). Catalysed by glyoxylate/hydroxypyruvate reductase: Ping_2133; glyoxylate/succinic semialdehyde reductase: Ping_3356.
* Glycine => Ammonia. Glycine + Tetrahydrofolate + NAD+ <=> 5,10-Methylenetetrahydrofolate + Ammonia + CO2 + NADH + H+ (R01221, EC 1.4.1.27). Catalysed by glycine cleavage system P protein (glycine dehydrogenase): Ping_2729; dihydrolipoyl dehydrogenase: Ping_2779, Ping_2925, Ping_3471; glycine cleavage system T protein (aminomethyltransferase): Ping_2726; glycine cleavage system H protein: Ping_2728.
* Glycolate <=> Glyoxylate. Glycolate + NADP+ <=> Glyoxylate + NADPH + H+ (R00465, EC 1.1.1.79). Catalysed by glyoxylate/hydroxypyruvate reductase: Ping_2133; glyoxylate/succinic semialdehyde reductase: Ping_3356.
* L-Glutamate => L-Glutamine. ATP + L-Glutamate + Ammonia <=> ADP + Orthophosphate + L-Glutamine (R00253, EC 6.3.1.2). Catalysed by glutamine synthetase: Ping_3484, Ping_3485.
* Hydroxypyruvate <=> 2-Hydroxy-3-oxopropanoate (R01394, EC 5.3.1.22). Catalysed by hydroxypyruvate isomerase: Ping_3052.
* D-Glycerate => 2-Phospho-D-glycerate. D-Glycerate + ATP <=> 2-Phospho-D-glycerate + ADP (R08572, EC 2.7.1.165). Catalysed by glycerate 2-kinase: Ping_0645.
* Acetate => Acetyl-CoA. ATP + Acetate + CoA <=> AMP + Diphosphate + Acetyl-CoA (R00235, EC 6.2.1.1). Catalysed by acetyl-CoA synthetase: Ping_3120, Ping_3600.
* 4-Hydroxy-2-oxoglutarate <=> Pyruvate + Glyoxylate (R00470, EC 4.1.3.42). Catalysed by 2-dehydro-3-deoxyphosphogluconate aldolase / (4S)-4-hydroxy-2-oxoglutarate aldolase: Ping_0129, Ping_2930.
* N-Formylderivatives => Formate. 10-Formyltetrahydrofolate + H2O <=> Formate + Tetrahydrofolate (R00944, EC 3.5.1.10). Catalysed by formyltetrahydrofolate deformylase: Ping_1027, Ping_1102.

[Compounds on the reference map, across all species]
Oxygen; CO2; Ammonia; Pyruvate; Acetyl-CoA; L-Glutamate; 2-Oxoglutarate; Hydrogen peroxide; Acetate; Oxaloacetate; Glycine; Succinate; Glyoxylate; Formate; L-Glutamine; L-Serine; Succinyl-CoA; Propanoyl-CoA; Glycerone phosphate; Butanoyl-CoA; (S)-Malate; Citrate; Glycolate; Hydroxypyruvate; 3-Phospho-D-glycerate; Oxalate; D-Glycerate; Glycolaldehyde; Isocitrate; Oxalyl-CoA; Acetoacetyl-CoA; cis-Aconitate; meso-Tartaric acid; 2-Phospho-D-glycerate; (S)-Methylmalonyl-CoA; Formyl-CoA; Crotonoyl-CoA; Pentanoyl-CoA; (R,R)-Tartaric acid; Dihydroxyfumarate; 2-Phosphoglycolate; 4-Hydroxy-2-oxoglutarate; 2-Hydroxy-3-oxopropanoate; D-Ribulose 1,5-bisphosphate; (R)-Methylmalonyl-CoA; Ethylene glycol; Mesaconate; 3-Ethylmalate; 3-Oxalomalate; 3-Propylmalate; Formyl phosphate; 2-Hydroxy-3-oxoadipate; 2-Hydroxy-3-oxosuccinate; trans-2,3-Epoxysuccinate; (R)-3-Hydroxybutanoyl-CoA; L-threo-3-Methylaspartate; L-Malyl-CoA; L-erythro-3-Methylmalyl-CoA; 2-Methylfumaryl-CoA; N-Formylderivatives; (2S)-Ethylmalonyl-CoA; (2S)-Methylsuccinyl-CoA; (2R)-Ethylmalonyl-CoA; D-Ribulose 1-phosphate

[Modules complete in this genome]
* Glyoxylate cycle (M00012)
* Glycine cleavage system (M00621)

[Related pathways]
* Glycolysis / Gluconeogenesis; Citrate cycle (TCA cycle); Pentose phosphate pathway; Fatty acid degradation; Purine metabolism; Alanine, aspartate and glutamate metabolism; Glycine, serine and threonine metabolism; Pyruvate metabolism; Carbon fixation by Calvin cycle; Vitamin B6 metabolism; Nitrogen metabolism
